Organism: Aggregatibacter actinomycetemcomitans 4S, genome GCF_023518055.1 (Gammaproteobacteria); 4 of 4 orthologous groups of one pathway present.

- SerA, Phosphoglycerate dehydrogenase (COG0111; EC 1.1.1.95): LIN98_RS05525 (WP_249856078.1, 410 aa)
  (2R)-3-phosphoglycerate + NAD(+) = 3-phosphooxypyruvate + NADH + H(+)
- SerC, Phosphoserine aminotransferase (COG1932; EC 2.6.1.52): LIN98_RS09495 (WP_005567583.1, 360 aa)
  (1) O-phospho-L-serine + 2-oxoglutarate = 3-phosphooxypyruvate + L-glutamate. (2) 4-(phosphooxy)-L-threonine + 2-oxoglutarate = (R)-3-hydroxy-2-oxo-4-phosphooxybutanoate + L-glutamate
- SerB, Phosphoserine phosphatase (COG0560; EC 3.1.3.3): LIN98_RS10125 (WP_014167392.1, 314 aa)
  (1) O-phospho-L-serine + H2O = L-serine + phosphate. (2) O-phospho-D-serine + H2O = D-serine + phosphate
- GlyA, Glycine/serine hydroxymethyltransferase (COG0112; EC 2.1.2.1): LIN98_RS09705 (WP_014167942.1, 420 aa)
  (6R)-5,10-methylene-5,6,7,8-tetrahydrofolate + glycine + H2O = (6S)-5,6,7,8-tetrahydrofolate + L-serine

Pathway or system: Serine biosynthesis.
